MapMan bin: Clade-specific metabolism > Brassicaceae > glucosinolate degradation
Species: Asparagus officinalis
Database: MapMan bin assignment (PLAZA 5.0)
Identifier: 30.1.2
Parent bin: Clade-specific metabolism > Brassicaceae
Child terms with annotated genes: Clade-specific metabolism > Brassicaceae > glucosinolate degradation > nitrilase (1)

Clade-specific metabolism > Brassicaceae > glucosinolate degradation > nitrilase (1):
- evm.TU.AsparagusV1_10.1106.V1.1
